A KEGG organism pathway
Organism: Aspergillus niger (black aspergilli) (Eukaryotes > Fungi > Ascomycetes > Eurotiomycetes)
The steps and any description are KEGG's general ones. This genome's genes are matched to them by orthology.
Only part of this genome's gene assignments is listed here.

[Genes]
  An03g05910: uncharacterized protein [K01011; EC 2.8.1.1, 2.8.1.2]
  An09g03020: uncharacterized protein [K03637; EC 4.6.1.17]
  An01g03360: uncharacterized protein [K14168; EC 2.7.7.-]

The pathway described above: Sulfur relay system - Aspergillus niger (black aspergilli)
KEGG pathway ang04122
Class: Genetic Information Processing > Folding, sorting and degradation
